Ethylene biosynthesis from methionine

Organism: Oryza sativa Indica Group
Source: Plant Reactome R-OSI-1119334; GO: ethylene biosynthetic process (GO:0009693)

Inferred computationally, by protein orthology, from the curated rice pathway; names of forms and residue numbers follow that pathway's proteins.

Parent pathway: Ethylene biosynthesis and signaling

Steps in order:

Step 1. Methionine adenosyltransferase
Inputs: L-Met + ATP + H2O
Outputs: AdoMet + Pi + PPi
Takes place in: cytosol
Catalyst: BGIOSGA001769, methionine adenosyltransferase activity (EC 2.5.1.6)
Where:
  L-Met = L-methionine zwitterion
  AdoMet = S-adenosyl-L-methionine zwitterion
Follows, from another pathway: 5-methyltetrahydropteroyltriglutamate--homocysteine S-methyltransferase (in S-adenosyl-L-methionine cycle)
Next: step 2

Step 2. 1-aminocyclopropane-1-carboxylate synthase
Inputs: AdoMet
Outputs: 5'-methylthioadenosine + 1-aminocyclopropane-1-carboxylate
Takes place in: cytosol
Catalyst: aminocyclopropane carboxylate synthetase, 1-aminocyclopropane-1-carboxylate synthase activity (EC 4.4.1.14)
Where:
  5'-methylthioadenosine = 5'-S-methyl-5'-thioadenosine
  1-aminocyclopropane-1-carboxylate = 1-aminocyclopropanecarboxylic acid
  aminocyclopropane carboxylate synthetase = any of BGIOSGA014511, BGIOSGA002212, BGIOSGA018648, BGIOSGA018307, BGIOSGA009886
Next: step 3
Leads on, in another pathway, to: Methylthioadenosine nucleosidase (in Methionine salvage pathway)

Step 3. 1-aminocyclopropane-1-carboxylate oxidase
Inputs: 1-aminocyclopropane-1-carboxylate + AscH- + O2
Outputs: CO2 + H2O + L-dehydro-ascorbate + ethylene + HCN
Takes place in: cytosol
Catalyst: ACO1, 1-aminocyclopropane-1-carboxylate oxidase activity (EC 1.14.17.4)
Where:
  AscH- = L-ascorbate
  ethylene = ethene
  HCN = hydrogen cyanide

Members (7): ACO1, BGIOSGA001769, BGIOSGA002212, BGIOSGA009886, BGIOSGA014511, BGIOSGA018307, BGIOSGA018648